Pathway: Bile secretion - Mesocricetus auratus (golden hamster)
KEGG pathway maua04976
Organism: Mesocricetus auratus (golden hamster) (Eukaryotes > Animals > Mammals > Rodents)
Genes are placed on KEGG's reference pathway by orthology. The organism may not use every step.
Class: Organismal Systems > Digestive system

Bile is a vital secretion, essential for digestion and absorption of fats and fat-soluble vitamins in the small intestine. Moreover, bile is an important route of elimination for excess cholesterol and many waste product, bilirubin, drugs and toxic compounds. Bile secretion depends on the function of membrane transport systems in hepatocytes and cholangiocytes and on the structural and functional integrity of the biliary tree. The hepatocytes generate the so-called primary bile in their canaliculi. Cholangiocytes modify the canalicular bile by secretory and reabsorptive processes as bile passes through the bile ducts. The main solutes in bile are bile acids, which stimulate bile secretion osmotically, as well as facilitate the intestinal absorption of dietary lipids by their detergent properties. Bile acids are also important signalling molecules. Through the activation of nuclear receptors, they regulate their own synthesis and transport rates.

## Interactions and regulation (reference wiring, genes placed by orthology)
  Key: -> activation, -| inhibition, => induced expression, =| repressed expression, --- binding, -+- dissociation, ..> indirect effect, -/- lost interaction, ... state change.
  Cholic acid/Chenodeoxycholate/Taurocholate --- Nr1h4
  Nr1h4 --- Rxra
  Nr1h4 => Nr0b2; Abcb11; Abcc2
  Nr0b2 =| Cyp7a1; Slco1b3 group (Slco1b3, 101832023 [SLCO1A], 101831756 [SLCO1A], 101831491 [SLCO1A], 106020748 [SLCO1A]); Slc10a1
  Nr1h4 => 101827092 [ABCB4]; the complex of Slc51a + Slc51b
  Sctr -> Gnas/101834284 [GNAS]
  Gnas/101834284 [GNAS] -> Adcy1 group (Adcy1, Adcy2, Adcy3, Adcy4, Adcy5, Adcy6, Adcy7, Adcy8, Adcy9)
  Adcy1 group -> 3',5'-Cyclic AMP
  3',5'-Cyclic AMP -> Prkacb/Prkaca
  Prkacb/Prkaca -> Cftr

## Genes
  101835523: epoxide hydrolase 1 [K01253; EC 3.3.2.9]
  121137159: epoxide hydrolase 1 [K01253; EC 3.3.2.9]
  101832023: solute carrier organic anion transporter family member 1A5 isoform X1 [K03460]
  101831756: solute carrier organic anion transporter family member 1A5 isoform X1 [K03460]
  101831491: solute carrier organic anion transporter family member 1A5-like isoform X1 [K03460]
  106020748: LOW QUALITY PROTEIN: solute carrier organic anion transporter family member 1A5-like [K03460]
  Slco1b3 (101831757): solute carrier organic anion transporter family member 1B3 [K05043]
  Slc10a1 (101823905): sodium/bile acid cotransporter [K14341]
  Slc22a7 (101827758): LOW QUALITY PROTEIN: solute carrier family 22 member 7 [K08204]
  Slc22a8 (101829381): solute carrier family 22 member 8 [K08205]
  101834781: solute carrier family 22 member 1 [K08198]
  Hmgcr (101843185): 3-hydroxy-3-methylglutaryl-coenzyme A reductase [K00021; EC 1.1.1.34]
  Scarb1 (101843890): scavenger receptor class B member 1 isoform X1 [K13885]
  Ldlr (101828208): low-density lipoprotein receptor isoform X1 [K12473]
  Nceh1 (101827136): neutral cholesterol ester hydrolase 1 [K14349; EC 3.1.1.-]
  Cyp7a1 (101824665): cholesterol 7-alpha-monooxygenase [K00489; EC 1.14.14.23]
  Nr1h4 (101828436): bile acid receptor [K08537]
  Rxra (101830118): retinoic acid receptor RXR-alpha [K08524]
  Nr0b2 (101827784): nuclear receptor subfamily 0 group B member 2 [K08563]
  101842501: UDP-glucuronosyltransferase 2A3 [K00699; EC 2.4.1.17]
  101843034: UDP-glucuronosyltransferase 2B7-like isoform X1 [K00699; EC 2.4.1.17]
  101843667: UDP-glucuronosyltransferase 2B17-like [K00699; EC 2.4.1.17]
  101843930: UDP-glucuronosyltransferase 2B17-like [K00699; EC 2.4.1.17]
  101844450: UDP-glucuronosyltransferase 2B1 isoform X1 [K00699; EC 2.4.1.17]
  101822554: UDP-glucuronosyltransferase 2B31-like [K00699; EC 2.4.1.17]
  101842056: UDP-glucuronosyltransferase 2A2 isoform X2 [K00699; EC 2.4.1.17]
  101841486: UDP-glucuronosyltransferase 1A1 isoform X2 [K00699; EC 2.4.1.17]
  121142750: UDP-glucuronosyltransferase 1A5-like [K00699; EC 2.4.1.17]
  121142751: UDP-glucuronosyltransferase 1A3-like [K00699; EC 2.4.1.17]
  121142752: UDP-glucuronosyltransferase 1A7-like [K00699; EC 2.4.1.17]
  101844897: UDP-glucuronosyltransferase 2B31-like isoform X1 [K00699; EC 2.4.1.17]
  121140860: UDP-glucuronosyltransferase 2B31-like [K00699; EC 2.4.1.17]
  121140861: UDP-glucuronosyltransferase 2B31-like isoform X1 [K00699; EC 2.4.1.17]
  101822914: UDP-glucuronosyltransferase 2B17-like isoform X1 [K00699; EC 2.4.1.17]
  121140865: UDP-glucuronosyltransferase 2B17-like [K00699; EC 2.4.1.17]
  101843125: UDP-glucuronosyltransferase 2B17-like [K00699; EC 2.4.1.17]
  110340534: UDP-glucuronosyltransferase 2B17-like [K00699; EC 2.4.1.17]
  121140982: UDP-glucuronosyltransferase 2B17-like [K00699; EC 2.4.1.17]
  101826585: alcohol sulfotransferase A-like [K11822; EC 2.8.2.14]
  121132754: sulfotransferase 2A1-like [K11822; EC 2.8.2.14]
  101841850: sulfotransferase 2A1-like [K11822; EC 2.8.2.14]
  101831195: sulfotransferase 2A1 [K11822; EC 2.8.2.14]
  Slc27a5 (101824762): bile acyl-CoA synthetase [K08748; EC 6.2.1.7]
  101835789: bile acid-CoA:amino acid N-acyltransferase [K00659; EC 2.3.1.65, 3.1.2.27, 3.1.2.2]
  101836051: acyl-coenzyme A amino acid N-acyltransferase 2 [K00659; EC 2.3.1.65, 3.1.2.27, 3.1.2.2]
  Aqp9 (101831056): aquaporin-9 [K09877]
  Aqp8 (101823151): aquaporin-8 isoform X1 [K09869]
  Abcg5 (101827940): ATP-binding cassette sub-family G member 5 [K05683]
  Abcg8 (101838417): ATP-binding cassette sub-family G member 8 isoform X1 [K05684]
  Abcb11 (101841670): bile salt export pump isoform X1 [K05664]
  Abcc2 (101838437): canalicular multispecific organic anion transporter 1 [K05666]
  101828289: broad substrate specificity ATP-binding cassette transporter ABCG2 [K05681]
  Ca2 (101822909): carbonic anhydrase 2 [K18245; EC 4.2.1.1]
  Slc4a2 (101836419): anion exchange protein 2 isoform X1 [K13855]
  101833290: multidrug resistance protein 2 isoform X1 [K05658; EC 7.6.2.2]
  Abcb1 (101833548): ATP-dependent translocase ABCB1 isoform X1 [K05658; EC 7.6.2.2]
  101827092: phosphatidylcholine translocator ABCB4 isoform X1 [K05659; EC 7.6.2.2]
  Slc9a1 (101829817): sodium/hydrogen exchanger 1 [K05742]
  Slc4a5 (101843149): electrogenic sodium bicarbonate cotransporter 4 isoform X2 [K13857]
  Abcc3 (101841275): ATP-binding cassette sub-family C member 3 [K05667]
  Abcc4 (101836554): multidrug resistance-associated protein 4 [K05673]
  Slc51a (101833750): organic solute transporter subunit alpha [K14360]
  Slc51b (101825227): organic solute transporter subunit beta [K14361]
  Kcnn2 (101835309): small conductance calcium-activated potassium channel protein 2 isoform X2 [K04943]
  Atp1a3 (101828152): LOW QUALITY PROTEIN: sodium/potassium-transporting ATPase subunit alpha-3 [K01539; EC 7.2.2.13]
  Atp1a1 (101828029): sodium/potassium-transporting ATPase subunit alpha-1 [K01539; EC 7.2.2.13]
  Atp1a2 (101844313): LOW QUALITY PROTEIN: sodium/potassium-transporting ATPase subunit alpha-2 [K01539; EC 7.2.2.13]
  101844581: sodium/potassium-transporting ATPase subunit alpha-4 isoform X1 [K01539; EC 7.2.2.13]
  Atp1b4 (101844422): protein ATP1B4 [K01540]
  Atp1b1 (101828802): sodium/potassium-transporting ATPase subunit beta-1 [K01540]
  Atp1b2 (101833660): sodium/potassium-transporting ATPase subunit beta-2 [K01540]
  Atp1b3 (101836917): sodium/potassium-transporting ATPase subunit beta-3 isoform X1 [K01540]
  Fxyd2 (106021095): sodium/potassium-transporting ATPase subunit gamma isoform X1 [K01538]
  Sctr (101824074): secretin receptor isoform X1 [K04588]
  Gnas (101834728): guanine nucleotide-binding protein G(s) subunit alpha [K04632]
  101834284: neuroendocrine secretory protein 55 [K04632]
  Adcy1 (101822607): adenylate cyclase type 1 [K08041; EC 4.6.1.1]
  Adcy2 (101836580): adenylate cyclase type 2 isoform X2 [K08042; EC 4.6.1.1]
  Adcy3 (101844476): LOW QUALITY PROTEIN: adenylate cyclase type 3 [K08043; EC 4.6.1.1]
  Adcy4 (101841504): adenylate cyclase type 4 [K08044; EC 4.6.1.1]
  Adcy5 (101827234): adenylate cyclase type 5 [K08045; EC 4.6.1.1]
  Adcy6 (101835563): LOW QUALITY PROTEIN: adenylate cyclase type 6 [K08046; EC 4.6.1.1]
  Adcy7 (101839314): adenylate cyclase type 7 isoform X2 [K08047; EC 4.6.1.1]
  Adcy8 (101827170): adenylate cyclase type 8 isoform X1 [K08048; EC 4.6.1.1]
  Adcy9 (101842546): adenylate cyclase type 9 isoform X2 [K08049; EC 4.6.1.1]
  Prkacb (101841299): cAMP-dependent protein kinase catalytic subunit beta isoform X1 [K04345; EC 2.7.11.11]
  Prkaca (101840885): cAMP-dependent protein kinase catalytic subunit alpha isoform X1 [K04345; EC 2.7.11.11]
  Cftr (101831516): cystic fibrosis transmembrane conductance regulator [K05031; EC 5.6.1.6]
  Slc4a4 (101838304): electrogenic sodium bicarbonate cotransporter 1 isoform X1 [K13575]
  Aqp4 (101833465): aquaporin-4 isoform X1 [K09866]
  Aqp1 (101840115): aquaporin-1 [K09864]
  Slc10a2 (101840832): ileal sodium/bile acid cotransporter [K14342]
  101841340: sodium/glucose cotransporter 1 isoform X1 [K14158]
  Slc5a1 (101833578): sodium/glucose cotransporter 1 [K14158]
  Slc9a3 (101823513): sodium/hydrogen exchanger 3 isoform X1 [K12040]
  Slc2a1 (101823763): solute carrier family 2, facilitated glucose transporter member 1 [K07299]

## Compounds on the reference map, across all species
H2O; CO2; Acetyl-CoA; 2-Oxoglutarate; D-Glucose; Glutathione; H+; Choline; Cholesterol; Potassium cation; HCO3-; Spermidine; L-Carnitine; Urate; Bilirubin; Folate; 3',5'-Cyclic AMP; Prostaglandin E2; Prostaglandin F2alpha; Cholic acid; Cl-; Cortisol; Spermine; Serotonin; Salicylate; Phospholipid; 3',5'-Cyclic GMP; Sodium cation; Carbonic acid; Aspirin; Ouabain; Etoposide; Thyroxine; Pravastatin; Glycocholate; Methotrexate; Acetylcholine; Leukotriene B4; Leukotriene C4; 6-Mercaptopurine; Triiodothyronine; Chenodeoxycholate; Cholesterol ester; Estrone 3-sulfate; 1-Methylnicotinamide; beta-D-Glucuronoside; Taurolithocholate sulfate; Dopamine; Lithocholic acid; Deoxycholic acid; Dehydroepiandrosterone sulfate; Taurocholate; Microcystin LR; Taurochenodeoxycholate; Glycochenodeoxycholate; Estradiol-17beta 3-glucuronide; Penicillin G; Thromboxane B2; Quinine; Tetracycline; Rifampicin; Acetaminophen; Aciclovir; Cefazolin; Ceftizoxime; Digoxin; Fexofenadine; Fluvastatin; Indinavir; Lamivudine; Metformin; Valacyclovir; Valproic acid; Vinblastine; Zalcitabine; Zidovudine; Ritonavir; Paclitaxel; Tetraethylammonium; 5-FU; Levofloxacin; Cerivastatin; Estradiol-17beta 3-sulfate; Phalloidin; Ochratoxin A; Topotecan; Docetaxel anhydrous; Glucuronosyletoposide; Adefovir; 1-Methyl-4-phenylpyridinium; Sulfobromophthalein; BQ 123; Cephaloridine; Saquinavir mesylate; Cholecystokinin-8; Morphine-6-glucuronide; Morphine-3-glucuronide

## Related pathways
  Primary bile acid biosynthesis; Endocytosis; Tight junction; Fat digestion and absorption
